Organism: Chinchilla lanigera
Source: Rat Genome Database Pathway Ontology annotations
Evidence codes: ISO sequence orthology

Genes annotated directly: ISO from SMPDB (5):
- Alpl (alkaline phosphatase, biomineralization associated)
- Aox1 (aldehyde oxidase 1)
- Pdxk (pyridoxal kinase)
- Pdxp (pyridoxal phosphatase)
- Pnpo (pyridoxamine 5'-phosphate oxidase)

Pathway: hypophosphatasia pathway
A genetic metabolic disorder due to impaired bone alkaline phosphatase activity and manifesting in a range of phenotypes.
Identifier: PW:0001881
Synonyms: hypophosphatasia disease pathway
Parent terms: is a inborn error of metal metabolism pathway
